Siroheme biosynthesis in Extensimonas vulgaris

Class: Porphyrin-containing compound metabolism. Proteins placed by automatic annotation (unreviewed entries).

Other members. Genes: DFR45_10594 (A0A369AK73)
